sesamin biosynthesis

Organism: Zea mays CML277
Source: MaizeGDB_E2P2_CML277 E2P2 pathway table (computationally predicted pathway/genome database)

Identifier: PWY-5469
Pathway class: Lignan Biosynthesis
Linked pathways: (+)-pinoresinol -> matairesinol biosynthesis
Evidence in the reference record: computational

Summary (from the reference record of this pathway):
General background: (+)-Sesamin belongs to the furofuran group of lignans and is widespread among vascular plants. Sesamum indicum is broadly cultivated throughout the world because it contains high amounts of sesame oil in its seeds, a natural product which is highly valued because of its antioxidant properties. It has been found that these properties can be attributed to the furfuran lignans present in this oil such as piperitol, sesamin and sesamolin. There are many biological effects reported that connect to (+)-sesamin and derivatives thereof which are beneficial for humans from the viewpoint of health care. (+)-Sesamin was shown to provide protection against liver damage [PMID 12617602], decreased lipid peroxidation [PMID 14598914] as a result of elevating the concentration of vitamin E [PMID 11983822], and exhibited anti-inflammatory effects [PMID 10966903] and inhibition of vascular superoxide production [PMID 14646174]. About the pathway: All the lignans that are formed during the course of (+)-sesamin biosynthesis can be found in later phases of the seed development but not in leaves or early stages of seed development indicating a narrow window of corresponding biosynthetic activities [PMID 16785429]. The enzymatic activity successively converting (+)-pinoresinol to (+)-piperitol and (+)-sesamin has been identified in microsomes of Sesamum indicum seeds. The enzyme, a cytochrome P450-dependent monooxygenase (CYP81Q1) catalyzes the methylenedioxy bridge formation on different aromatic rings on both ends of (+)-pinoresinol, hence acting as a bifunctional protein [PMID 16785429]. The cloning of the gene and characterization of the enzyme provided insight into the mode of action and dismissed the previously proposed mechanism of two independently acting cytochrome P450's involved in those steps. Alternative routes that circumvent (+)-sesamin and form (+)-sesamolin via (+)-sesamolinol have been proposed but remain to be experimentally verified (Lewis et al. 1999 - Lewis99, Kato et al. 1998 - Kato98).

Steps:
1. 4 coniferyl alcohol + dioxygen => 4 coniferyl alcohol radical + 2 H2O (EC 1.10.3.2; RXN-17351)
   enzyme: laccase, encoded by Zm00024ab012790, Zm00024ab014360, Zm00024ab115990, Zm00024ab116920, Zm00024ab129380, Zm00024ab150220, Zm00024ab150240, Zm00024ab150560, Zm00024ab150600, Zm00024ab150610, Zm00024ab151530, Zm00024ab167830, Zm00024ab168810, Zm00024ab171630, Zm00024ab197670, Zm00024ab198460, Zm00024ab259020, Zm00024ab295080, Zm00024ab303650, Zm00024ab317520, Zm00024ab318280, Zm00024ab318300, Zm00024ab346090, Zm00024ab375820, Zm00024ab376540, Zm00024ab417900, Zm00024ab425740, Zm00024ab439530, Zm00024ab442130
2. 2 coniferyl alcohol + hydrogen peroxide => 2 coniferyl alcohol radical + 2 H2O (EC 1.11.1.7; RXN-17352)
   enzyme: peroxidase, encoded by Zm00024ab001630, Zm00024ab004460, Zm00024ab010520, Zm00024ab010530, Zm00024ab010540, Zm00024ab018390, Zm00024ab018410, Zm00024ab018440, Zm00024ab018450, Zm00024ab018460, Zm00024ab021130, Zm00024ab022280, Zm00024ab024460, Zm00024ab025880, Zm00024ab026030, Zm00024ab037260, Zm00024ab043810, Zm00024ab043820, Zm00024ab047900, Zm00024ab059010, Zm00024ab068890, Zm00024ab069330, Zm00024ab077140, Zm00024ab077150, Zm00024ab077160, Zm00024ab077170, Zm00024ab077210, Zm00024ab077220, Zm00024ab081730, Zm00024ab084300, Zm00024ab090720, Zm00024ab097270, Zm00024ab104060, Zm00024ab111630, Zm00024ab111650, Zm00024ab111660, Zm00024ab112990, Zm00024ab119940, Zm00024ab130430, Zm00024ab130710, Zm00024ab131910, Zm00024ab131940, Zm00024ab131950, Zm00024ab132980, Zm00024ab133000, Zm00024ab141260, Zm00024ab142960, Zm00024ab142970, Zm00024ab153560, Zm00024ab160070, Zm00024ab171490, Zm00024ab183880, Zm00024ab189170, Zm00024ab198160, Zm00024ab198560, Zm00024ab198570, Zm00024ab208290, Zm00024ab210920, Zm00024ab217950, Zm00024ab225890, Zm00024ab227650, Zm00024ab228540, Zm00024ab229540, Zm00024ab229560, Zm00024ab229590, Zm00024ab229610, Zm00024ab243020, Zm00024ab243080, Zm00024ab243100, Zm00024ab245020, Zm00024ab255320, Zm00024ab258310, Zm00024ab265290, Zm00024ab269830, Zm00024ab275210, Zm00024ab281370, Zm00024ab286200, Zm00024ab286610, Zm00024ab287590, Zm00024ab287600, Zm00024ab295190, Zm00024ab297220, Zm00024ab297230, Zm00024ab303790, Zm00024ab303800, Zm00024ab303820, Zm00024ab303830, Zm00024ab310770, Zm00024ab318950, Zm00024ab322490, Zm00024ab322570, Zm00024ab328630, Zm00024ab332710, Zm00024ab335600, Zm00024ab335610, Zm00024ab335620, Zm00024ab335630, Zm00024ab335650, Zm00024ab335680, Zm00024ab335690, Zm00024ab337410, Zm00024ab337430, Zm00024ab337440, Zm00024ab337450, Zm00024ab339190, Zm00024ab340000, Zm00024ab340320, Zm00024ab340330, Zm00024ab345430, Zm00024ab347600, Zm00024ab347610, Zm00024ab349280, Zm00024ab356400, Zm00024ab357920, Zm00024ab362410, Zm00024ab362430, Zm00024ab389560, Zm00024ab389570, Zm00024ab390940, Zm00024ab391990, Zm00024ab392000, Zm00024ab392010, Zm00024ab395260, Zm00024ab398750, Zm00024ab398770, Zm00024ab401720, Zm00024ab403200, Zm00024ab407690, Zm00024ab411890, Zm00024ab420000, Zm00024ab421550, Zm00024ab426960, Zm00024ab426970, Zm00024ab426990, Zm00024ab427000, Zm00024ab427050, Zm00024ab427080, Zm00024ab427090, Zm00024ab427100, Zm00024ab432520, Zm00024ab435950, Zm00024ab441800, Zm00024ab445050
3. 2 coniferyl alcohol radical => (+)-pinoresinol (EC 1.10.3.-; RXN-8677)
   no enzyme is linked to this step in the database
   follows step 1
4. H+ + (+)-pinoresinol + NADPH + dioxygen => (+)-piperitol + NADP+ + 2 H2O (EC 1.14.13; RXN-8695)
   no enzyme is linked to this step in the database
5. H+ + (+)-piperitol + NADPH + dioxygen => (+)-sesamin + NADP+ + 2 H2O (EC 1.14.13; RXN-8696)
   no enzyme is linked to this step in the database
6. 2 (+)-sesamin + dioxygen => 2 (+)-sesamolin (EC 1; RXN-8705)
   no enzyme is linked to this step in the database
7. 2 (+)-piperitol + dioxygen => 2 (+)-sesamolinol (EC 1; RXN-8703)
   no enzyme is linked to this step in the database
   follows step 4
8. 2 (+)-sesamolinol + dioxygen => 2 (+)-sesamolin + 2 H2O (EC 1; RXN-8704)
   no enzyme is linked to this step in the database

Genes (172): Zm00024ab012790, Zm00024ab014360, Zm00024ab115990, Zm00024ab116920, Zm00024ab129380, Zm00024ab150220, Zm00024ab150240, Zm00024ab150560, Zm00024ab150600, Zm00024ab150610, Zm00024ab151530, Zm00024ab167830, Zm00024ab168810, Zm00024ab171630, Zm00024ab197670, Zm00024ab198460, Zm00024ab259020, Zm00024ab295080, Zm00024ab303650, Zm00024ab317520, Zm00024ab318280, Zm00024ab318300, Zm00024ab346090, Zm00024ab375820, Zm00024ab376540, Zm00024ab417900, Zm00024ab425740, Zm00024ab439530, Zm00024ab442130, Zm00024ab001630, Zm00024ab004460, Zm00024ab010520, Zm00024ab010530, Zm00024ab010540, Zm00024ab018390, Zm00024ab018410, Zm00024ab018440, Zm00024ab018450, Zm00024ab018460, Zm00024ab021130, Zm00024ab022280, Zm00024ab024460, Zm00024ab025880, Zm00024ab026030, Zm00024ab037260, Zm00024ab043810, Zm00024ab043820, Zm00024ab047900, Zm00024ab059010, Zm00024ab068890, Zm00024ab069330, Zm00024ab077140, Zm00024ab077150, Zm00024ab077160, Zm00024ab077170, Zm00024ab077210, Zm00024ab077220, Zm00024ab081730, Zm00024ab084300, Zm00024ab090720, Zm00024ab097270, Zm00024ab104060, Zm00024ab111630, Zm00024ab111650, Zm00024ab111660, Zm00024ab112990, Zm00024ab119940, Zm00024ab130430, Zm00024ab130710, Zm00024ab131910, Zm00024ab131940, Zm00024ab131950, Zm00024ab132980, Zm00024ab133000, Zm00024ab141260, Zm00024ab142960, Zm00024ab142970, Zm00024ab153560, Zm00024ab160070, Zm00024ab171490, Zm00024ab183880, Zm00024ab189170, Zm00024ab198160, Zm00024ab198560, Zm00024ab198570, Zm00024ab208290, Zm00024ab210920, Zm00024ab217950, Zm00024ab225890, Zm00024ab227650, Zm00024ab228540, Zm00024ab229540, Zm00024ab229560, Zm00024ab229590, Zm00024ab229610, Zm00024ab243020, Zm00024ab243080, Zm00024ab243100, Zm00024ab245020, Zm00024ab255320, Zm00024ab258310, Zm00024ab265290, Zm00024ab269830, Zm00024ab275210, Zm00024ab281370, Zm00024ab286200, Zm00024ab286610, Zm00024ab287590, Zm00024ab287600, Zm00024ab295190, Zm00024ab297220, Zm00024ab297230, Zm00024ab303790, Zm00024ab303800, Zm00024ab303820, Zm00024ab303830, Zm00024ab310770, Zm00024ab318950, Zm00024ab322490, Zm00024ab322570, Zm00024ab328630, Zm00024ab332710, Zm00024ab335600, Zm00024ab335610, Zm00024ab335620, Zm00024ab335630, Zm00024ab335650, Zm00024ab335680, Zm00024ab335690, Zm00024ab337410, Zm00024ab337430, Zm00024ab337440, Zm00024ab337450, Zm00024ab339190, Zm00024ab340000, Zm00024ab340320, Zm00024ab340330, Zm00024ab345430, Zm00024ab347600, Zm00024ab347610, Zm00024ab349280, Zm00024ab356400, Zm00024ab357920, Zm00024ab362410, Zm00024ab362430, Zm00024ab389560, Zm00024ab389570, Zm00024ab390940, Zm00024ab391990, Zm00024ab392000, Zm00024ab392010, Zm00024ab395260, Zm00024ab398750, Zm00024ab398770, Zm00024ab401720, Zm00024ab403200, Zm00024ab407690, Zm00024ab411890, Zm00024ab420000, Zm00024ab421550, Zm00024ab426960, Zm00024ab426970, Zm00024ab426990, Zm00024ab427000, Zm00024ab427050, Zm00024ab427080, Zm00024ab427090, Zm00024ab427100, Zm00024ab432520, Zm00024ab435950, Zm00024ab441800, Zm00024ab445050
